Organism: Pantoea conspicua. Proteins placed by automatic annotation (unreviewed entries).

Sub-pathway: UMP from uridine
Step 1 of 1: uridine/cytidine kinase (EC 2.7.1.48). Genes: udk (HA41_07835, A0A1X1BXT3)
  cytidine + ATP = CMP + ADP + H(+) [RHEA:24674]
  uridine + ATP = UMP + ADP + H(+) [RHEA:16825]

Sub-pathway: uracil from uridine (phosphorylase route)
Step 1 of 1: uridine phosphorylase (EC 2.4.2.3); pyrimidine-nucleoside phosphorylase (EC 2.4.2.2). Genes: HA41_10640 (A0A1X1BW21)
  uridine + phosphate = alpha-D-ribose 1-phosphate + uracil [RHEA:24388]

Sub-pathway: UMP from uracil
Step 1 of 1: uracil phosphoribosyltransferase (EC 2.4.2.9). Genes: upp (HA41_15450, A0A1X1BT62)
  UMP + diphosphate = 5-phospho-alpha-D-ribose 1-diphosphate + uracil [RHEA:13017]

Pathway: UMP biosynthesis via salvage pathway (pyrimidine metabolism) in Pantoea conspicua.
